N-acetylneuraminate degradation in Intestinibaculum porci

Class: Amino-sugar metabolism. Proteins placed by automatic annotation (unreviewed entries).

Sub-pathway: D-fructose 6-phosphate from N-acetylneuraminate
Step 3 of 5: N-acylglucosamine-6-phosphate 2-epimerase (EC 5.1.3.9). Genes: nanE (SG0102_26160, A0A3G9JBA6)
  an N-acyl-D-glucosamine 6-phosphate = an N-acyl-D-mannosamine 6-phosphate [RHEA:23932]
Step 5 of 5: glucosamine-6-phosphate deaminase (EC 3.5.99.6). Genes: gamA (SG0102_24870, A0A3G9JRE0)
  alpha-D-glucosamine 6-phosphate + H2O = beta-D-fructose 6-phosphate + NH4(+) [RHEA:12172]
